Target: Sqle
Organism: Rattus norvegicus (translated from human by orthology)
Identifier: P52020
Protein name: Squalene monooxygenase

Regulation collected from pathway and interaction resources:
Srebf2 induces transcription of Sqle [ARACNe-GTEx, DoRothEA-A, ENCODE-proximal, ExTRI, NTNU.Curated, SIGNOR, TFactS, DoRothEA confidence A; PMID 12083769, 17027328, 31848472]
Srebf1 (Sterol regulatory element-binding protein 1) induces transcription of Sqle [ENCODE-proximal, ReMap, TFactS, DoRothEA confidence A; PMID 12083769, 17027328]
Esr1 regulates transcription of Sqle [HTRIdb; PMID 18414489]
Foxo1 (Forkhead box protein O1) represses transcription of Sqle [TFactS; PMID 16492665]
Nfya induces transcription of Sqle [NTNU.Curated; PMID 12083769]
Binding partners, no direction known: Marchf6 [BioGRID, HINT; PMID 24449766, 24840124, 32170014, 36958722, 38195637]